# Arginine biosynthesis - Salipiger sp. CCB-MM3
KEGG pathway yan00220
Organism: Salipiger sp. CCB-MM3 (Prokaryotes > Bacteria > Alphaproteobacteria > Salipiger)
Derived from the reference map by orthology, which does not show that the pathway is active here.
Class: Metabolism > Amino acid metabolism

## Ornithine biosynthesis, glutamate => ornithine (module M00028, complete in this genome)
Step 1: L-Glutamate => N-Acetyl-L-glutamate. Acetyl-CoA + L-Glutamate <=> CoA + N-Acetyl-L-glutamate (R00259, EC 2.3.1.1). Catalysed by glutamate N-acetyltransferase / amino-acid N-acetyltransferase: AYJ57_09640.
Step 2: N-Acetyl-L-glutamate => N-Acetyl-L-glutamate 5-phosphate. ATP + N-Acetyl-L-glutamate <=> ADP + N-Acetyl-L-glutamate 5-phosphate (R02649, EC 2.7.2.8). Catalysed by acetylglutamate kinase: AYJ57_06205.
Step 3: N-Acetyl-L-glutamate 5-phosphate => N-Acetyl-L-glutamate 5-semialdehyde. N-Acetyl-L-glutamate 5-semialdehyde + Orthophosphate + NADP+ <=> N-Acetyl-L-glutamate 5-phosphate + NADPH + H+ (R03443, EC 1.2.1.38). Catalysed by N-acetyl-gamma-glutamyl-phosphate reductase: AYJ57_10725, AYJ57_08400.
Step 4: N-Acetyl-L-glutamate 5-semialdehyde => N-Acetylornithine. N-Acetylornithine + 2-Oxoglutarate <=> N-Acetyl-L-glutamate 5-semialdehyde + L-Glutamate (R02283, EC 2.6.1.11). Catalysed by acetylornithine/N-succinyldiaminopimelate aminotransferase: AYJ57_15465.
Step 5: N-Acetylornithine => L-Ornithine. N-Acetylornithine + H2O <=> Acetate + L-Ornithine (R00669, EC 3.5.1.16). Catalysed by acetylornithine deacetylase: AYJ57_04780, AYJ57_12110, AYJ57_15540, AYJ57_02850, AYJ57_17630, AYJ57_24780. Alternatively: N-Acetylornithine + L-Glutamate <=> L-Ornithine + N-Acetyl-L-glutamate (R02282, EC 2.3.1.35). Catalysed by glutamate N-acetyltransferase / amino-acid N-acetyltransferase: AYJ57_09640.

## Arginine biosynthesis, ornithine => arginine (module M00844, complete in this genome)
Step 1: Carbamoyl phosphate + L-Ornithine => L-Citrulline. Carbamoyl phosphate + L-Ornithine <=> Orthophosphate + L-Citrulline (R01398, EC 2.1.3.3). Catalysed by ornithine carbamoyltransferase: AYJ57_15460.
Step 2: L-Citrulline + L-Aspartate => N-(L-Arginino)succinate. ATP + L-Citrulline + L-Aspartate <=> AMP + Diphosphate + N-(L-Arginino)succinate (R01954, EC 6.3.4.5). Catalysed by argininosuccinate synthase: AYJ57_07620.
Step 3: N-(L-Arginino)succinate => L-Arginine + Fumarate. N-(L-Arginino)succinate <=> Fumarate + L-Arginine (R01086, EC 4.3.2.1). Catalysed by argininosuccinate lyase: AYJ57_08080.

## Further reactions
- N-Acetyl-L-citrulline => L-Citrulline. N-Acetyl-L-citrulline + H2O <=> Acetate + L-Citrulline (R09107, EC 3.5.1.16). Catalysed by acetylornithine deacetylase: AYJ57_04780, AYJ57_12110, AYJ57_15540, AYJ57_02850, AYJ57_17630, AYJ57_24780.
- Ammonia => L-Glutamine. ATP + L-Glutamate + Ammonia <=> ADP + Orthophosphate + L-Glutamine (R00253, EC 6.3.1.2). Catalysed by glutamine synthetase: AYJ57_15415, glnA (AYJ57_13080), AYJ57_10615, AYJ57_10625.
- L-Arginine => L-Ornithine + Urea. L-Arginine + H2O <=> L-Ornithine + Urea (R00551, EC 3.5.3.1). Catalysed by arginase: AYJ57_16310, AYJ57_17585.
- L-Glutamate <=> Ammonia. L-Glutamate + NAD+ + H2O <=> 2-Oxoglutarate + Ammonia + NADH + H+ (R00243, EC 1.4.1.3). Catalysed by glutamate dehydrogenase (NAD(P)+): AYJ57_21830, AYJ57_04200.
- L-Glutamate <=> Ammonia. L-Glutamate + NADP+ + H2O <=> 2-Oxoglutarate + Ammonia + NADPH + H+ (R00248, EC 1.4.1.3). Catalysed by glutamate dehydrogenase (NAD(P)+): AYJ57_21830, AYJ57_04200.
- L-Glutamine => Ammonia. L-Glutamine + H2O <=> L-Glutamate + Ammonia (R00256, EC 3.5.1.2). Catalysed by phosphoribosylformylglycinamidine synthase subunit PurQ / glutaminase: AYJ57_02050.
- Urea => Ammonia + HCO3-. Urea + 2 H2O <=> HCO3- + 2 Ammonia (R13420, EC 3.5.1.5). Catalysed by urease subunit alpha: ureC (AYJ57_04095); urease subunit beta: ureB (AYJ57_04120); urease subunit gamma: ureA (AYJ57_04125).
- 2-Oxoglutarate => L-Glutamate. L-Aspartate + 2-Oxoglutarate <=> Oxaloacetate + L-Glutamate (R00355, EC 2.6.1.1). Catalysed by aspartate aminotransferase: AYJ57_05015, AYJ57_23480; aspartate aminotransferase: AYJ57_05460.

## Modules complete in this genome
- Ornithine biosynthesis, glutamate => ornithine (M00028)
- Arginine biosynthesis, ornithine => arginine (M00844)
